One subsystem of EMBL GEMs Rickettsia felis URRWXCal2 URRWXCal2 California 2, a genome-scale metabolic model of Rickettsia felis URRWXCal2 URRWXCal2 California 2: 9 reactions and 12 genes.
The model file names no subsystems; reactions are grouped by the subsystem or pathway that their identifiers have in BiGG, VMH, KEGG or MetaCyc, so a group may be only a fragment of its pathway.

reaction | equation | compartment | EC | gene rule | PMID
Cytochrome oxidase bd (ubiquinol-8: 2 protons) (periplasm) | 2 H+ [cytosol] + 0.5 O2 [cytosol] + Ubiquinol-8 [cytosol] -> H2O [cytosol] + Ubiquinone-8 [cytosol] + 2 H+ [periplasm] | several | - | WP_011270676.1 and WP_011270679.1 | -
Hydrogenase (Demethylmenaquinone-8: 2 protons) | 2-Demethylmenaquinone 8 [cytosol] + 2 H+ [cytosol] + H2 [cytosol] -> 2-Demethylmenaquinol 8 [cytosol] + 2 H+ [extracellular space] | several | 1.18.99.1 | - | -
NADH dehydrogenase (ubiquinone-8 ) | H+ + NADH + Ubiquinone-8 -> NAD+ + Ubiquinol-8 | cytosol | - | WP_011271182.1 | -
NAD transhydrogenase | NAD+ + NADPH -> NADH + NADP+ | cytosol | 1.6.1.3 | WP_011270414.1 and WP_011271662.1 | -
NAD(P) transhydrogenase | NADH [cytosol] + NADP+ [cytosol] + 2 H+ [extracellular space] -> 2 H+ [cytosol] + NAD+ [cytosol] + NADPH [cytosol] | several | 1.6.1.1 | WP_011270414.1 and WP_011271662.1 | -
NAD(P) transhydrogenase (periplasm) | NADH [cytosol] + NADP+ [cytosol] + 2 H+ [periplasm] -> 2 H+ [cytosol] + NAD+ [cytosol] + NADPH [cytosol] | several | 1.6.1.1 | WP_011270414.1 and WP_011271662.1 | -
Thioredoxin reductase (NADPH) | H+ + NADPH + Oxidized thioredoxin -> NADP+ + Reduced thioredoxin | cytosol | 1.8.1.9 | WP_011271011.1 or WP_011271030.1 or (WP_011271011.1 and WP_039594746.1) | -
CYO1a | 2 H+ [cytosol] + 2 Ferricytochrome c [cytosol] + Ubiquinol [cytosol] -> 2 H+ [extracellular space] + 2 Ferrocytochrome c C42H53FeN8O6S2 [cytosol] + Ubiquinone [cytosol] | several | - | - | -
CYO1b | 0.5 O2 + 2 Ferrocytochrome c C42H53FeN8O6S2 -> H2O + 2 Ferricytochrome c | cytosol | - | WP_011270826.1 and WP_011270957.1 and WP_011270959.1 and WP_011271387.1 | -

Subsystem: Oxidative Phosphorylation